Tetrahydrofolate biosynthesis in Tenuifilum thalassicum

Class: Cofactor biosynthesis. Proteins placed by automatic annotation (unreviewed entries).

Sub-pathway: 2-amino-4-hydroxy-6-hydroxymethyl-7,8-dihydropteridine diphosphate from 7,8-dihydroneopterin triphosphate
Step 3 of 4: dihydroneopterin aldolase (EC 4.1.2.25). Genes: folB (FHG85_11980, A0A7D3XM65)
  7,8-dihydroneopterin = 6-hydroxymethyl-7,8-dihydropterin + glycolaldehyde [RHEA:10540]

Sub-pathway: 5,6,7,8-tetrahydrofolate from 7,8-dihydrofolate
Step 1 of 1: dihydrofolate reductase (EC 1.5.1.3). Genes: FHG85_01770 (A0A7D4BCT5)
  (6S)-5,6,7,8-tetrahydrofolate + NADP(+) = 7,8-dihydrofolate + NADPH + H(+) [RHEA:15009]

Not placed at a step:
Other members. Genes: folK (FHG85_00160, A0A7D4BXZ6)
